Organism: Mesorhizobium delmotii. Proteins placed by automatic annotation (unreviewed entries).

Sub-pathway: GMP from guanine
Step 1 of 1: hypoxanthine phosphoribosyltransferase (EC 2.4.2.8); xanthine phosphoribosyltransferase (EC 2.4.2.22). Genes: gpt (BQ8482_340047, A0A2P9APR1)
  IMP + diphosphate = hypoxanthine + 5-phospho-alpha-D-ribose 1-diphosphate [RHEA:17973]
  GMP + diphosphate = guanine + 5-phospho-alpha-D-ribose 1-diphosphate [RHEA:25424]
  XMP + diphosphate = xanthine + 5-phospho-alpha-D-ribose 1-diphosphate [RHEA:10800]

Pathway: GMP biosynthesis via salvage pathway (purine metabolism) in Mesorhizobium delmotii.
